UMP biosynthesis via salvage pathway in Pseudarthrobacter equi

Class: Pyrimidine metabolism. Proteins placed by automatic annotation (unreviewed entries).

Sub-pathway: UMP from uracil
Step 1 of 1: uracil phosphoribosyltransferase (EC 2.4.2.9). Genes: upp (SAMN04489743_1053, A0A1H1VN86)
  UMP + diphosphate = 5-phospho-alpha-D-ribose 1-diphosphate + uracil [RHEA:13017]
